Malonyl-CoA biosynthesis in Wenzhouxiangella limi

Class: Lipid metabolism. Proteins placed by automatic annotation (unreviewed entries).

Sub-pathway: malonyl-CoA from acetyl-CoA
Step 1 of 1: biotin carboxylase (EC 6.3.4.14). Genes: accC (G3I74_09355, A0A845V7N2)
  N(6)-biotinyl-L-lysyl-[protein] + hydrogencarbonate + ATP = N(6)-carboxybiotinyl-L-lysyl-[protein] + ADP + phosphate + H(+) [RHEA:13501]
Step 1 of 1: acetyl-CoA carboxytransferase (EC 2.1.3.15). Genes: accA (G3I74_02965, A0A845UXU8), accD (G3I74_13360, A0A845V0W6)
  N(6)-carboxybiotinyl-L-lysyl-[protein] + acetyl-CoA = N(6)-biotinyl-L-lysyl-[protein] + malonyl-CoA [RHEA:54728]
